Organism: Oryza sativa Kitaake
Source: MapMan bin assignment (PLAZA 5.0)

Genes assigned to this bin (6):
OsKitaake12g100600 OsKitaake12g101200 OsKitaake12g093200 OsKitaake02g042000 OsKitaake12g100701 OsKitaake12g100800

MapMan bin: Photosynthesis > calvin cycle > ribulose-1,5-bisphosphat carboxylase/oxygenase (RuBisCo) activity > RuBisCo heterodimer > small subunit
Identifier: 1.2.1.1.2
Parent bin: Photosynthesis > calvin cycle > ribulose-1,5-bisphosphat carboxylase/oxygenase (RuBisCo) activity > RuBisCo heterodimer
